Pathway: Pyrimidine metabolism - Haloferax mediterranei
KEGG pathway hme00240
Organism: Haloferax mediterranei (Prokaryotes > Archaea > Methanobacteriota > Haloferax)
Derived from the reference map by orthology, which does not show that the pathway is active here.
Class: Metabolism > Nucleotide metabolism

De novo pyrimidine biosynthesis, glutamine (+ PRPP) => UMP (module M00051, complete in this genome)
1) L-Glutamine => Carbamoyl phosphate. 2 ATP + L-Glutamine + HCO3- + H2O <=> 2 ADP + Orthophosphate + L-Glutamate + Carbamoyl phosphate (R00575, EC 6.3.5.5). Catalysed by carbamoyl-phosphate synthase large subunit: carB (HFX_2368); carbamoyl-phosphate synthase small subunit: carA (HFX_2521).
2) Carbamoyl phosphate => N-Carbamoyl-L-aspartate. Carbamoyl phosphate + L-Aspartate <=> Orthophosphate + N-Carbamoyl-L-aspartate (R01397, EC 2.1.3.2). Catalysed by aspartate carbamoyltransferase catalytic subunit: pyrB (HFX_1519); aspartate carbamoyltransferase regulatory subunit: pyrI (HFX_1520).
3) N-Carbamoyl-L-aspartate <=> (S)-Dihydroorotate. (S)-Dihydroorotate + H2O <=> N-Carbamoyl-L-aspartate (R01993, EC 3.5.2.3). Catalysed by dihydroorotase: pyrC (HFX_1890).
4) (S)-Dihydroorotate <=> Orotate. (S)-Dihydroorotate + Quinone <=> Orotate + Hydroquinone (R01868, EC 1.3.5.2). Catalysed by dihydroorotate dehydrogenase: pyrD (HFX_2936).
5) Orotate + 5-Phospho-alpha-D-ribose 1-diphosphate <=> Orotidine 5'-phosphate. Orotidine 5'-phosphate + Diphosphate <=> Orotate + 5-Phospho-alpha-D-ribose 1-diphosphate (R01870, EC 2.4.2.10). Catalysed by orotate phosphoribosyltransferase: pyrE (HFX_0318).
6) Orotidine 5'-phosphate => UMP. Orotidine 5'-phosphate <=> UMP + CO2 (R00965, EC 4.1.1.23). Catalysed by orotidine-5'-phosphate decarboxylase: pyrF (HFX_2603).

Pyrimidine deoxyribonucleotide biosynthesis, UDP => dTTP (module M00938, complete in this genome)
1) UDP => dUDP. dUDP + Thioredoxin disulfide + H2O <=> Thioredoxin + UDP (R02018, EC 1.17.4.1). Catalysed by ribonucleoside-diphosphate reductase alpha chain: nrdA1 (HFX_0030), nrdA_2 (HFX_2460), nrd (HFX_6013); ribonucleoside-diphosphate reductase beta chain: nrdB1 (HFX_0031), nrdB_2 (HFX_6426).
2) dUDP <=> dUTP. ATP + dUDP <=> ADP + dUTP (R02331, EC 2.7.4.6). Catalysed by nucleoside-diphosphate kinase: ndk (HFX_2751).
3) dUTP => dUMP. dUTP + H2O <=> dUMP + Diphosphate (R02100, EC 3.6.1.23). Catalysed by dUTP diphosphatase: dcd_2 (HFX_2050).
4) dUMP => dTMP. dUMP + 5,10-Methylenetetrahydrofolate <=> Dihydrofolate + dTMP (R02101, EC 2.1.1.45). Catalysed by thymidylate synthase: thyA (HFX_2913).
5) dTMP => dTDP. ATP + dTMP <=> ADP + dTDP (R02094, EC 2.7.4.9). Catalysed by dTMP kinase: tmk (HFX_2264).
6) dTDP <=> dTTP. ATP + dTDP <=> ADP + dTTP (R02093, EC 2.7.4.6). Catalysed by nucleoside-diphosphate kinase: ndk.

Pyrimidine ribonucleotide biosynthesis, UMP => UDP/UTP,CDP/CTP (module M00052, complete in this genome)
1) UMP <=> UDP. ATP + UMP <=> ADP + UDP (R00158, EC 2.7.4.22). Catalysed by uridylate kinase: pyrH (HFX_1947).
2) UDP <=> UTP. ATP + UDP <=> ADP + UTP (R00156, EC 2.7.4.6). Catalysed by nucleoside-diphosphate kinase: ndk.
3) UTP => CTP. ATP + UTP + Ammonia <=> ADP + Orthophosphate + CTP (R00571, EC 6.3.4.2). Catalysed by CTP synthase: pyrG (HFX_2641). Alternatively: ATP + UTP + L-Glutamine + H2O <=> ADP + Orthophosphate + CTP + L-Glutamate (R00573, EC 6.3.4.2). Catalysed by CTP synthase: pyrG.
4) CTP <=> CDP. ATP + CDP <=> ADP + CTP (R00570, EC 2.7.4.6). Catalysed by nucleoside-diphosphate kinase: ndk.

Deoxyribonucleotide biosynthesis, ADP/GDP/CDP/UDP => dATP/dGTP/dCTP/dUTP (module M00053, complete in this genome)
1) ADP => dADP. dADP + Thioredoxin disulfide + H2O <=> Thioredoxin + ADP (R02017, EC 1.17.4.1). Catalysed by ribonucleoside-diphosphate reductase alpha chain: nrdA1, nrdA_2, nrd; ribonucleoside-diphosphate reductase beta chain: nrdB1, nrdB_2.
2) dADP => dATP. ATP + dADP <=> ADP + dATP (R01137, EC 2.7.4.6). Catalysed by nucleoside-diphosphate kinase: ndk.
3) New starting compound: GDP => dGDP. dGDP + Thioredoxin disulfide + H2O <=> GDP + Thioredoxin (R02019, EC 1.17.4.1). Catalysed by ribonucleoside-diphosphate reductase alpha chain: nrdA1, nrdA_2, nrd; ribonucleoside-diphosphate reductase beta chain: nrdB1, nrdB_2.
4) dGDP => dGTP. ATP + dGDP <=> ADP + dGTP (R01857, EC 2.7.4.6). Catalysed by nucleoside-diphosphate kinase: ndk.
5) New starting compound: CDP => dCDP. dCDP + Thioredoxin disulfide + H2O <=> Thioredoxin + CDP (R02024, EC 1.17.4.1). Catalysed by ribonucleoside-diphosphate reductase alpha chain: nrdA1, nrdA_2, nrd; ribonucleoside-diphosphate reductase beta chain: nrdB1, nrdB_2.
6) dCDP <=> dCTP. ATP + dCDP <=> ADP + dCTP (R02326, EC 2.7.4.6). Catalysed by nucleoside-diphosphate kinase: ndk.
7) New starting compound: UDP => dUDP. Reaction R02018 (nrdA1, nrdA_2, nrd, nrdB1, nrdB_2), as in step 1 of module M00938.
8) dUDP <=> dUTP. Reaction R02331 (ndk), as in step 2 of module M00938.

Further reactions
Uracil => UMP. UMP + Diphosphate <=> Uracil + 5-Phospho-alpha-D-ribose 1-diphosphate (R00966, EC 2.4.2.9). Catalysed by uracil phosphoribosyltransferase: upp (HFX_2972).
UMP => Uridine. UMP + H2O <=> Uridine + Orthophosphate (R00963, EC 3.1.3.5). Catalysed by 5'/3'-nucleotidase: surE (HFX_1384), surE (HFX_6238); 5'-nucleotidase / UDP-sugar diphosphatase: ushA (HFX_2698).
Uridine => UMP. ATP + Uridine <=> ADP + UMP (R00964, EC 2.7.1.48). Catalysed by uridine kinase: udk (HFX_2808).
UMP => Uracil. UMP + Orthophosphate <=> Uracil + D-Ribose 1,5-bisphosphate (R10838, EC 2.4.2.57). Catalysed by AMP phosphorylase: deoA (HFX_0962).
Uridine => UMP. UTP + Uridine <=> UDP + UMP (R00967). Catalysed by uridine kinase: udk.
Uridine => UMP. GTP + Uridine <=> GDP + UMP (R00968, EC 2.7.1.48). Catalysed by uridine kinase: udk.
Uridine => UMP. ITP + Uridine <=> IDP + UMP (R00970). Catalysed by uridine kinase: udk.
Uridine <=> Uracil. Uridine + Orthophosphate <=> Uracil + alpha-D-Ribose 1-phosphate (R01876, EC 2.4.2.3). Catalysed by uridine phosphorylase: udp (HFX_1638).
Uridine => UMP. dGTP + Uridine <=> dGDP + UMP (R01880). Catalysed by uridine kinase: udk.
Uridine => UMP. dTTP + Uridine <=> dTDP + UMP (R02097). Catalysed by uridine kinase: udk.
Uridine => UMP. dCTP + Uridine <=> dCDP + UMP (R02327). Catalysed by uridine kinase: udk.
Uridine => UMP. dUTP + Uridine <=> dUDP + UMP (R02332). Catalysed by uridine kinase: udk.
dUMP => dUDP. ATP + dUMP <=> ADP + dUDP (R02098, EC 2.7.4.9). Catalysed by dTMP kinase: tmk.
dUMP => Deoxyuridine. dUMP + H2O <=> Deoxyuridine + Orthophosphate (R02102, EC 3.1.3.5). Catalysed by 5'/3'-nucleotidase: surE; 5'-nucleotidase / UDP-sugar diphosphatase: ushA.
Deoxyuridine => dUMP. ATP + Deoxyuridine <=> ADP + dUMP (R02099, EC 2.7.1.21). Catalysed by thymidine kinase: tdk (HFX_2885).
Deoxyuridine <=> Uracil. Deoxyuridine + Orthophosphate <=> Uracil + 2-Deoxy-D-ribose 1-phosphate (R02484, EC 2.4.2.3). Catalysed by uridine phosphorylase: udp.
dTMP => Thymidine. dTMP + H2O <=> Thymidine + Orthophosphate (R01569, EC 3.1.3.5). Catalysed by 5'/3'-nucleotidase: surE; 5'-nucleotidase / UDP-sugar diphosphatase: ushA.
Thymidine => dTMP. ATP + Thymidine <=> ADP + dTMP (R01567, EC 2.7.1.21). Catalysed by thymidine kinase: tdk.
Cytidine => CMP. ATP + Cytidine <=> ADP + CMP (R00513, EC 2.7.1.48). Catalysed by uridine kinase: udk.
CMP => Cytidine. CMP + H2O <=> Cytidine + Orthophosphate (R00511, EC 3.1.3.5). Catalysed by 5'/3'-nucleotidase: surE; 5'-nucleotidase / UDP-sugar diphosphatase: ushA.
Cytidine => CMP. UTP + Cytidine <=> UDP + CMP (R00516). Catalysed by uridine kinase: udk.
CMP <=> CDP. ATP + CMP <=> ADP + CDP (R00512, EC 2.7.4.25). Catalysed by CMP/dCMP kinase: cmk (HFX_2508).
CMP => Cytosine. CMP + Orthophosphate <=> Cytosine + D-Ribose 1,5-bisphosphate (R10837, EC 2.4.2.57). Catalysed by AMP phosphorylase: deoA.
dCMP => Deoxycytidine. dCMP + H2O <=> Deoxycytidine + Orthophosphate (R01664, EC 3.1.3.5). Catalysed by 5'/3'-nucleotidase: surE; 5'-nucleotidase / UDP-sugar diphosphatase: ushA.
dCMP <=> dCDP. ATP + dCMP <=> ADP + dCDP (R01665, EC 2.7.4.25). Catalysed by CMP/dCMP kinase: cmk.
2'-Deoxy-5-hydroxymethylcytidine-5'-diphosphate => 2'-Deoxy-5-hydroxymethylcytidine-5'-triphosphate. 2'-Deoxy-5-hydroxymethylcytidine-5'-diphosphate + ATP <=> 2'-Deoxy-5-hydroxymethylcytidine-5'-triphosphate + ADP (R00139, EC 2.7.4.6). Catalysed by nucleoside-diphosphate kinase: ndk.
Deoxycytidine => Deoxyuridine. Deoxycytidine + H2O <=> Deoxyuridine + Ammonia (R02485, EC 3.5.4.5). Catalysed by cytidine deaminase: cdd (HFX_1639).
dCTP => dUTP. dCTP + H2O <=> dUTP + Ammonia (R02325, EC 3.5.4.13). Catalysed by dCTP deaminase: dcd (HFX_0631).
Cytidine => CMP. GTP + Cytidine <=> GDP + CMP (R00517, EC 2.7.1.48). Catalysed by uridine kinase: udk.
Cytidine => CMP. dATP + Cytidine <=> dADP + CMP (R01548). Catalysed by uridine kinase: udk.
Cytidine => Uridine. Cytidine + H2O <=> Uridine + Ammonia (R01878, EC 3.5.4.5). Catalysed by cytidine deaminase: cdd.
Cytidine => CMP. dGTP + Cytidine <=> dGDP + CMP (R02091). Catalysed by uridine kinase: udk.
Cytidine => CMP. dCTP + Cytidine <=> dCDP + CMP (R02371). Catalysed by uridine kinase: udk.
Cytidine => CMP. dUTP + Cytidine <=> dUDP + CMP (R02372). Catalysed by uridine kinase: udk.
3'-UMP => Uridine. 3'-UMP + H2O <=> Uridine + Orthophosphate (R01877, EC 3.1.3.6). Catalysed by 5'/3'-nucleotidase: surE.
3'-CMP => Cytidine. 3'-CMP + H2O <=> Cytidine + Orthophosphate (R02370, EC 3.1.3.6). Catalysed by 5'/3'-nucleotidase: surE.

Modules complete in this genome
De novo pyrimidine biosynthesis, glutamine (+ PRPP) => UMP (M00051)
Pyrimidine ribonucleotide biosynthesis, UMP => UDP/UTP,CDP/CTP (M00052)
Deoxyribonucleotide biosynthesis, ADP/GDP/CDP/UDP => dATP/dGTP/dCTP/dUTP (M00053)
Pyrimidine deoxyribonucleotide biosynthesis, UDP => dTTP (M00938)
Pentose bisphosphate pathway (nucleoside degradation), archaea, nucleoside/NMP => 3-PGA/glycerone phosphate (M00968)
